One subsystem of AGORA2 Lactobacillus salivarius salivarius UCC118, a genome-scale metabolic model of Lactobacillus salivarius salivarius UCC118, version 2.01: 10 reactions and 9 genes.
Reactions are grouped by the subsystem they have in other AGORA2 strains.

1. L-2-amino-3-oxobutanoate decarboxylation (spontaneous), EC 1.1.1.381
   L-2-amino-3-oxobutanoic acid + H+ => ammonioacetone + CO2  (cytoplasm)
   MetaNetX MNXR68366

2. aspartate kinase, irreversible
   L-aspartate + ATP => 4-Phospho-L-aspartate + ADP  (cytoplasm)
   Genes: 362948.14.1131.peg

3. aspartate-semialdehyde dehydrogenase, EC 1.2.1.11
   L-Aspartate 4-semialdehyde + NADP+ + phosphate <=> 4-Phospho-L-aspartate + H+ + NADPH  (cytoplasm)
   Genes: 362948.14.388_2.peg
   MetaNetX MNXR832

4. Glycine Hydroxymethyltransferase, Reversible, EC 2.1.2.1
   L-serine + 5,6,7,8-Tetrahydrofolate <=> Glycine + H2O + 5,10-Methylenetetrahydrofolate  (cytoplasm)
   Genes: 362948.14.953.peg
   Rhea 15484; KEGG R00945; MetaNetX MNXR100142

5. homoserine dehydrogenase (NADH), EC 1.1.1.3
   L-homoserine + NAD+ <=> L-Aspartate 4-semialdehyde + H+ + NADH  (cytoplasm)
   Genes: 362948.14.1605.peg
   MetaNetX MNXR3044

6. homoserine dehydrogenase (NADPH), EC 1.1.1.3
   L-homoserine + NADP+ <=> L-Aspartate 4-semialdehyde + H+ + NADPH  (cytoplasm)
   Genes: 362948.14.1605.peg
   MetaNetX MNXR3045

7. homoserine kinase, EC 2.7.1.39
   ATP + L-homoserine => ADP + H+ + O-phosphonato-L-homoserine(2-)  (cytoplasm)
   Genes: 362948.14.1604_6.peg
   Rhea 13988; KEGG R01771; MetaNetX MNXR100737

8. Threonine Synthase, EC 4.2.3.1
   H2O + O-phosphonato-L-homoserine(2-) => phosphate + L-threonine  (cytoplasm)
   Genes: 362948.14.1607.peg
   KEGG R01466; MetaNetX MNXR104846

9. 3-Phospho-D-glycerateNAD+ 2-oxidoreductase, EC 1.1.1.95
   3-Phospho-D-glycerate + NAD+ <=> 3-phosphonatooxypyruvate(3-) + H+ + NADH  (cytoplasm)
   Genes: 362948.14.1171.peg or 362948.14.171.peg
   MetaNetX MNXR4184

10. Phosphoserine Transaminase, EC 2.6.1.52
   3-phosphonatooxypyruvate(3-) + L-glutamate => 2-Oxoglutarate + O-Phospho-L-serine  (cytoplasm)
   Genes: 362948.14.170_2.peg
   Rhea 14332; KEGG R04173; MetaNetX MNXR103225

Subsystem: Glycine, serine, alanine, and threonine metabolism